Protoheme biosynthesis in Halpernia frigidisoli

Class: Porphyrin-containing compound metabolism. Proteins placed by automatic annotation (unreviewed entries).

Sub-pathway: protoheme from protoporphyrin-IX
Step 1 of 1: protoporphyrin ferrochelatase (EC 4.98.1.1); coproporphyrin ferrochelatase (EC 4.99.1.9). Genes: hemH (SAMN05443292_1764, A0A1I3G1F6)
  heme b + 2 H(+) = protoporphyrin IX + Fe(2+) [RHEA:22584]
  Fe-coproporphyrin III + 2 H(+) = coproporphyrin III + Fe(2+) [RHEA:49572]
